Organism: Chenopodium quinoa
Source: MapMan bin assignment (PLAZA 5.0)

Genes assigned to this bin (1):
- AUR62023244

MapMan bin: External stimuli response > salinity > SOS (Salt Overly Sensitive) signalling pathway > pyridoxal kinase (SOS4/SNO1)
Identifier: 26.6.1.3
Parent bin: External stimuli response > salinity > SOS (Salt Overly Sensitive) signalling pathway
